Receptor: NPR3
Organism: Ovis aries

Ligands in cell-cell communication lists:
- NPPA (Natriuretic peptides A): listed by ConnectomeDB2025; inferred from the human pair; PMID 11533490, 2169733
- NPPB (Natriuretic peptides B): listed by ConnectomeDB2025; inferred from the human pair; PMID 11533490, 1309330, 7901875
- NPPC (C-type natriuretic peptide): listed by ConnectomeDB2025; inferred from the human pair; PMID 11533490, 1309330
- OSTN: listed by ConnectomeDB2025; inferred from the human pair; PMID 17951249
- VIP (Vasoactive intestinal peptide): listed by ConnectomeDB2025; inferred from the human pair; PMID 16723209